Organism: Salinisphaera shabanensis E1L3A. Proteins placed by automatic annotation (unreviewed entries).

Member: 3-deoxy-8-phosphooctulonate synthase (EC 2.5.1.55). Genes: kdsA (SSPSH_001112, U2EPA9)
  D-arabinose 5-phosphate + phosphoenolpyruvate + H2O = 3-deoxy-alpha-D-manno-2-octulosonate-8-phosphate + phosphate [RHEA:14053]

Pathway: lipopolysaccharide biosynthesis (bacterial outer membrane biogenesis) in Salinisphaera shabanensis E1L3A.
